thiamine diphosphate biosynthesis II (Bacillus) in Hypericibacter adhaerens
Subsystem of Hypericibacter-adhaerens (paromita98/RECONSTRUCTION-OF-GENOME-SCALE-METABOLIC-MODEL), a genome-scale metabolic model of Hypericibacter adhaerens. It holds 3 reactions.

- 4-Methyl-5--2-phosphoethyl-thiazole + 4-Amino-2-methyl-5-diphosphomethylpyrimidine → PPi + Thiamine phosphate in the cytosol. 2-methyl-4-amino-5-hydroxymethylpyrimidine-diphosphate:4-methyl-5-(2-phosphoethyl)-thiazole 2-methyl-4-aminopyridine-5-methenyltransferase (EC 2.5.1.3), no gene assigned.
- H+ + ATP + Thiamine phosphate → TPP + ADP in the cytosol. ATP:thiamin-phosphate phosphotransferase (EC 2.7.4.16), no gene assigned.
- H+ + 4-Amino-2-methyl-5-diphosphomethylpyrimidine + 2-(2-Carboxy-4-methylthiazol-5-yl)ethyl phosphate → PPi + CO2 + Thiamine phosphate in the cytosol. thiamine-phosphate diphosphorylase (EC 2.5.1.3), no gene assigned.